Path2Models BMID000000142606: Starch and sucrose metabolism
Organism: Candidatus Nitrosopumilus sp. AR2
4 reactions and 4 genes.
The model assigns no subsystems; reactions are grouped by the KEGG pathway of their KEGG reaction, so a group may be only a fragment of its pathway. Arrows are two-way because the pipeline did not curate directions.

1. alpha-D-Glucose 6-phosphate ketol-isomerase, EC 5.3.1.9
   beta-D-fructofuranose 6-phosphate(2-) <=> alpha-D-glucose 6-phosphate(2-)  (intracellular)
   Genes: NSED_RS00500 [NSED_00490]

2. alpha-D-Glucose 1-phosphate 1,6-phosphomutase, EC 5.4.2.10, 5.4.2.2, 5.4.2.5, 5.4.2.6, 5.4.2.8
   alpha-D-glucose 6-phosphate(2-) <=> alpha-D-glucose 1-phosphate(2-)  (intracellular)
   Genes: glmM [NSED_00945]

3. CTP:alpha-D-glucose-1-phosphate cytidylyltransferase, EC 2.7.7.33
   H(+) + diphosphate(3-) + CDP-D-glucose(2-) <=> H(+) + CTP(3-) + alpha-D-glucose 1-phosphate(2-)  (intracellular)
   Genes: rfbF [NSED_09955]

4. ATP:D-fructose 6-phosphotransferase, EC 2.7.1.1, 2.7.1.4
   H(+) + ADP + beta-D-fructofuranose 6-phosphate(2-) <=> beta-D-fructofuranose + ATP  (intracellular)
   Genes: NSED_RS00635 [NSED_00625]

Genes: NSED_RS00500, glmM, NSED_RS00635, rfbF